Organism: Thorsellia anophelis DSM 18579. Proteins placed by automatic annotation (unreviewed entries).

Sub-pathway: adenosylcobalamin from cob(II)yrinate a,c-diamide
Step 2 of 7: corrinoid adenosyltransferase (EC 2.5.1.17). Genes: SAMN02583745_01976 (A0A1I0DGB4)
  2 cob(II)alamin + reduced [electron-transfer flavoprotein] + 2 ATP = 2 adenosylcob(III)alamin + 2 triphosphate + oxidized [electron-transfer flavoprotein] + 3 H(+) [RHEA:28671]
  2 cob(II)yrinate a,c diamide + reduced [electron-transfer flavoprotein] + 2 ATP = 2 adenosylcob(III)yrinate a,c-diamide + 2 triphosphate + oxidized [electron-transfer flavoprotein] + 3 H(+) [RHEA:11528]

Not placed at a step:
Other members. Genes: SAMN02583745_01823 (A0A1I0D1G0)

Pathway: adenosylcobalamin biosynthesis (cofactor biosynthesis) in Thorsellia anophelis DSM 18579.
